Pathway: Mismatch repair - Candidatus Protofrankia datiscae
KEGG pathway fsy03430
Organism: Candidatus Protofrankia datiscae (Prokaryotes > Bacteria > Actinomycetota > Protofrankia)
Projected from a reference pathway through KEGG orthologs, so not all of it need apply to this organism.
Class: Genetic Information Processing > Replication and repair

DNA mismatch repair (MMR) is a highly conserved biological pathway that plays a key role in maintaining genomic stability. MMR corrects DNA mismatches generated during DNA replication, thereby preventing mutations from becoming permanent in dividing cells. MMR also suppresses homologous recombination and was recently shown to play a role in DNA damage signaling. Defects in MMR are associated with genome-wide instability, predisposition to certain types of cancer including HNPCC, resistance to certain chemotherapeutic agents, and abnormalities in meiosis and sterility in mammalian systems. The Escherichia coli MMR pathway has been extensively studied and is well characterized. In E. coli, the mismatch-activated MutS-MutL-ATP complex licenses MutH to incise the nearest unmethylated GATC sequence. UvrD and an exonuclease generate a gap. This gap is filled by pol III and DNA ligase. The GATC sites are then methylated by Dam. Several human MMR proteins have been identified based on their homology to E. coli MMR proteins. These include human homologs of MutS and MutL. Although E. coli MutS and MutL proteins are homodimers, human MutS and MutL homologs are heterodimers. The role of hemimethylated dGATC sites as a signal for strand discrimination is not conserved from E. coli to human. Human MMR is presumed to be nick-directed in vivo, and is thought to discriminate daughter and template strands using a strand-specific nick.

Genes:
* FsymDg_0907: UvrD/REP helicase [K03657; EC 5.6.2.4]
* FsymDg_0919: UvrD/REP helicase [K03657; EC 5.6.2.4]
* FsymDg_3898: ATP-dependent DNA helicase PcrA [K03657; EC 5.6.2.4]
* FsymDg_0814: Exodeoxyribonuclease 7 large subunit [K03601; EC 3.1.11.6]
* FsymDg_0806: Exodeoxyribonuclease 7 small subunit [K03602; EC 3.1.11.6]
* FsymDg_0122: single-strand binding protein [K03111]
* FsymDg_1480: single-strand binding protein [K03111]
* FsymDg_3726: single-strand binding protein [K03111]
* FsymDg_4360: single-strand binding protein [K03111]
* FsymDg_4521: single-strand binding protein [K03111]
* FsymDg_4554: single-strand binding protein [K03111]
* FsymDg_3357: DNA polymerase III, alpha subunit [K02337; EC 2.7.7.7]
* FsymDg_0007: DNA polymerase III, beta subunit [K02338; EC 2.7.7.7]
* FsymDg_0598: DNA polymerase III, subunits gamma and tau [K02343; EC 2.7.7.7]
* FsymDg_1611: DNA polymerase III, delta subunit [K02340; EC 2.7.7.7]
* FsymDg_4342: DNA polymerase III, delta prime subunit [K02341; EC 2.7.7.7]
* FsymDg_3175: DNA polymerase III, epsilon subunit [K02342; EC 2.7.7.7]
* FsymDg_3774: DNA ligase [K01972; EC 6.5.1.2]
* FsymDg_2357: DNA adenine methylase [K06223; EC 2.1.1.72]
